Pentose phosphate pathway in Sanguibacter gelidistatuariae ISLP 3
Subsystem of EMBL GEMs Sanguibacter gelidistatuariae ISLP 3, a genome-scale metabolic model of Sanguibacter gelidistatuariae ISLP 3. It holds 11 reactions and 12 genes.
The model file names no subsystems; reactions are grouped by the subsystem or pathway that their identifiers have in BiGG, VMH, KEGG or MetaCyc, so a group may be only a fragment of its pathway.

- 2-Dehydro-3-deoxy-D-gluconate 6-phosphate → Glyceraldehyde 3-phosphate + Pyruvate in the cytosol. 2-dehydro-3-deoxy-phosphogluconate aldolase (EC 4.1.2.55), encoded by WP_093182652.1.
- Glyceraldehyde 3-phosphate + Sedoheptulose 7-phosphate ⇌ D-Erythrose 4-phosphate + D-Fructose 6-phosphate in the cytosol. Transaldolase (EC 2.2.1.2), encoded by WP_093181526.1 or WP_093185007.1.
- Sedoheptulose 1,7-bisphosphate ⇌ Dihydroxyacetone phosphate + D-Erythrose 4-phosphate in the cytosol. Sedoheptulose 1,7-bisphosphate D-glyceraldehyde-3-phosphate-lyase (EC 4.1.2.13), encoded by WP_093181009.1.
- D-Erythrose 4-phosphate + D-Xylulose 5-phosphate ⇌ D-Fructose 6-phosphate + Glyceraldehyde 3-phosphate in the cytosol. Transketolase (EC 2.2.1.1), encoded by WP_093184596.1.
- Alpha-D-Ribose 5-phosphate + D-Xylulose 5-phosphate ⇌ Glyceraldehyde 3-phosphate + Sedoheptulose 7-phosphate in the cytosol. Transketolase (EC 2.2.1.1), encoded by WP_093184596.1.
- NADP+ + Beta D glucose 6 phosphate → 6-phospho-D-glucono-1,5-lactone + H+ + NADPH in the cytosol. Beta-D-Glucose-6-phosphate NADP+ 1-oxoreductase (EC 1.1.1.49), encoded by WP_093182088.1.
- D-Glucose 6-phosphate + NADP+ ⇌ 6-phospho-D-glucono-1,5-lactone + H+ + NADPH in the cytosol. Glucose 6-phosphate dehydrogenase (EC 1.1.1.49), encoded by WP_093182088.1 or WP_093184599.1.
- 6-phospho-D-glucono-1,5-lactone + H2O → 6-Phospho-D-gluconate + H+ in the cytosol. 6-phosphogluconolactonase (EC 3.1.1.31), encoded by WP_093184603.1.
- 6-Phospho-D-gluconate + NADP+ → CO2 + NADPH + D-Ribulose 5-phosphate in the cytosol. Phosphogluconate dehydrogenase (EC 1.1.1.44), encoded by WP_093180791.1 or WP_093183984.1.
- D-Ribulose 5-phosphate ⇌ D-Xylulose 5-phosphate in the cytosol. Ribulose 5-phosphate 3-epimerase (EC 5.1.3.1), encoded by WP_093181875.1.
- Alpha-D-Ribose 5-phosphate ⇌ D-Ribulose 5-phosphate in the cytosol. Ribose-5-phosphate isomerase (EC 5.3.1.6), encoded by WP_093182972.1.

Genes: WP_093182652.1, WP_093181009.1, WP_093182088.1, WP_093184599.1, WP_093180791.1, WP_093183984.1, WP_093184603.1, WP_093181875.1, WP_093182972.1, WP_093181526.1, WP_093185007.1, WP_093184596.1